Serotonin biosynthesis in Aptenodytes forsteri

Class: Aromatic compound metabolism. Proteins placed by automatic annotation (unreviewed entries).

Sub-pathway: serotonin from L-tryptophan
Step 1 of 2: tryptophan 5-monooxygenase (EC 1.14.16.4). Genes: AS27_09666 (A0A087QQ97), AS27_14482 (A0A087RK63)
  (6R)-L-erythro-5,6,7,8-tetrahydrobiopterin + L-tryptophan + O2 = 5-hydroxy-L-tryptophan + (4aS,6R)-4a-hydroxy-L-erythro-5,6,7,8-tetrahydrobiopterin [RHEA:16709]
